L-leucine biosynthesis in Methanobrevibacter filiformis

Class: Amino-acid biosynthesis. Proteins placed by automatic annotation (unreviewed entries).

Sub-pathway: L-leucine from 3-methyl-2-oxobutanoate
Step 2 of 4: 3-isopropylmalate dehydratase (EC 4.2.1.33). Genes: dmdA_1 (MBFIL_11370, A0A162FN16), dmdA_2 (MBFIL_16930, A0A165ZFB2), dmdB_2 (MBFIL_11380, A0A166AUK7), dmdB_1 (MBFIL_08260, A0A166CJW7)
  (2R,3S)-3-isopropylmalate = (2S)-2-isopropylmalate [RHEA:32287]
Step 4 of 4: branched-chain-amino-acid transaminase (EC 2.6.1.42). Genes: ilvE (MBFIL_11460, A0A166AUW5)
  L-leucine + 2-oxoglutarate = 4-methyl-2-oxopentanoate + L-glutamate [RHEA:18321]
  L-valine + 2-oxoglutarate = 3-methyl-2-oxobutanoate + L-glutamate [RHEA:24813]
  L-isoleucine + 2-oxoglutarate = (S)-3-methyl-2-oxopentanoate + L-glutamate [RHEA:24801]
